NAD(+) biosynthesis in Bifidobacterium dolichotidis

Class: Cofactor biosynthesis. Proteins placed by automatic annotation (unreviewed entries).

Sub-pathway: nicotinate D-ribonucleotide from nicotinate
Step 1 of 1: nicotinate phosphoribosyltransferase (EC 6.3.4.21). Genes: D2E26_1135 (A0A430FQH5)
  5-phospho-alpha-D-ribose 1-diphosphate + nicotinate + ATP + H2O = nicotinate beta-D-ribonucleotide + ADP + phosphate + diphosphate [RHEA:36163]

Sub-pathway: deamido-NAD(+) from nicotinate D-ribonucleotide
Step 1 of 1: nicotinate-nucleotide adenylyltransferase (EC 2.7.7.18). Genes: nadD (D2E26_0681, A0A430FTA2)
  nicotinate beta-D-ribonucleotide + ATP + H(+) = deamido-NAD(+) + diphosphate [RHEA:22860]

Sub-pathway: NAD(+) from deamido-NAD(+) (L-Gln route)
Step 1 of 1: NAD(+) synthase (glutamine-hydrolyzing) (EC 6.3.5.1). Genes: nadE (D2E26_0360, A0A430FSJ0)
  deamido-NAD(+) + L-glutamine + ATP + H2O = L-glutamate + AMP + diphosphate + NAD(+) + H(+) [RHEA:24384]
